Molybdopterin biosynthesis in Hyphomonas hirschiana VP5

Class: Cofactor biosynthesis. Proteins placed by automatic annotation (unreviewed entries).

Member: molybdopterin synthase (EC 2.8.1.12). Genes: HHI_10064 (A0A059FQW5), HHI_04357 (A0A059FZC4)
  2 [molybdopterin-synthase sulfur-carrier protein]-C-terminal-Gly-aminoethanethioate + cyclic pyranopterin phosphate + H2O = molybdopterin + 2 [molybdopterin-synthase sulfur-carrier protein]-C-terminal Gly-Gly + 2 H(+) [RHEA:26333]
Member: molybdopterin molybdotransferase (EC 2.10.1.1). Genes: HHI_11646 (A0A059FQ42), HHI_10049 (A0A059FRA3)
  adenylyl-molybdopterin + molybdate = Mo-molybdopterin + AMP + H(+) [RHEA:35047]
Member: GTP 3',8-cyclase (EC 4.1.99.22). Genes: moaA (HHI_10029, A0A059FQZ5), moaA (HHI_04347, A0A059FZ29)
  GTP + AH2 + S-adenosyl-L-methionine = (8S)-3',8-cyclo-7,8-dihydroguanosine 5'-triphosphate + 5'-deoxyadenosine + L-methionine + A + H(+) [RHEA:49576]
Member: cyclic pyranopterin monophosphate synthase (EC 4.6.1.17). Genes: moaC (HHI_10054, A0A059FR10), moaC (HHI_04367, A0A059FZ52)
  (8S)-3',8-cyclo-7,8-dihydroguanosine 5'-triphosphate = cyclic pyranopterin phosphate + diphosphate [RHEA:49580]
Other members. Genes: HHI_10059 (A0A059FRH6), HHI_04362 (A0A059FZT9)
